Pantothenate/CoA biosynthesis in Neomicrococcus aestuarii B18

Genome GCF_001887245.1 (Actinomycetota); 7 of 13 orthologous groups present.

- PanB, Ketopantoate hydroxymethyltransferase (COG0413; EC 2.1.2.11): BHE16_RS00485 (WP_071893221.1, 280 aa)
- PanD, Aspartate 1-decarboxylase (COG0853; EC 4.1.1.11): BHE16_RS07410 (WP_198154215.1, 137 aa)
- PanC, Pantothenate synthetase (pantoate--beta-alanine ligase, AMP-forming) (COG0414; EC 6.3.2.1): BHE16_RS07790 (WP_232318123.1, 287 aa)
- CoaA, Pantothenate kinase (COG1072; EC 2.7.1.33): BHE16_RS11685 (WP_071894995.1, 329 aa)
- CoaBC, Phosphopantothenoylcysteine synthetase (COG0452; EC 4.1.1.36;EC 6.3.2.5): BHE16_RS02455 (WP_071893544.1, 429 aa)
- CoaD, Phosphopantetheine adenylyltransferase (COG0669; EC 2.7.7.3): BHE16_RS01600 (WP_071893402.1, 157 aa)
- CoaE, Dephospho-CoA kinase (COG0237; EC 2.7.1.24): BHE16_RS03275 (WP_232318064.1, 217 aa)
Not found in this genome: PanE (COG1893), GadA (COG0076), aPPS (COG1701), PanK (COG5146), PoK (COG1829), CAB4 (COG1019)
